Organism: Xenorhabdus japonica. Proteins placed by automatic annotation (unreviewed entries).

Sub-pathway: phenylpyruvate from prephenate
Step 1 of 1: prephenate dehydratase (EC 4.2.1.51); chorismate mutase (EC 5.4.99.5). Genes: SAMN05421579_1587 (A0A1I5EAM8)
  prephenate + H(+) = 3-phenylpyruvate + CO2 + H2O [RHEA:21648]
  chorismate = prephenate [RHEA:13897]

Pathway: L-phenylalanine biosynthesis (amino-acid biosynthesis) in Xenorhabdus japonica.
